Isoprenoid biosynthesis in Caproicibacter fermentans 7D4C2

Genome GCF_014303955.1 (Clostridia); 11 of 18 orthologous groups present.

- GpsA, Glycerol-3-phosphate dehydrogenase (COG0240; EC 1.1.1.94): HCR03_RS05175 (WP_066647883.1, 317 aa)
- DAK1, Dihydroxyacetone kinase (COG2376; EC 2.7.1.29;EC 2.7.1.121): HCR03_RS03150 (WP_228725080.1, 213 aa), HCR03_RS03315 (WP_066644107.1, 334 aa), HCR03_RS03320 (WP_066644106.1, 211 aa)
- GldA, Glycerol dehydrogenase (COG0371; EC 1.1.1.6): HCR03_RS17155 (WP_066645216.1, 369 aa), HCR03_RS18140 (WP_187035785.1, 363 aa)
- Idi, Isopentenyldiphosphate isomerase (COG1443; EC 5.3.3.2): HCR03_RS00580 (WP_187036176.1, 188 aa)
- Dxr, 1-deoxy-D-xylulose 5-phosphate reductoisomerase (COG0743; EC 1.1.1.267): HCR03_RS02220 (WP_187036486.1, 384 aa)
- IspA, Geranylgeranyl pyrophosphate synthase (COG0142; EC 2.5.1.10): HCR03_RS02805 (WP_187036599.1, 295 aa), HCR03_RS05680 (WP_187037061.1, 339 aa)
- IspD, 2-C-methyl-D-erythritol 4-phosphate cytidylyltransferase (COG1211; EC 2.7.7.60): HCR03_RS18615 (WP_066643268.1, 237 aa)
- IspE, 4-diphosphocytidyl-2-C-methyl-D-erythritol 2-phosphate synthase (COG1947; EC 2.7.1.148): HCR03_RS02035 (WP_166525141.1, 286 aa)
- IspF, 2-C-methyl-D-erythritol 2,4-cyclodiphosphate synthase (COG0245; EC 4.6.1.12): HCR03_RS18620 (WP_187035858.1, 163 aa)
- IspG, 4-hydroxy-3-methylbut-2-enyl diphosphate synthase IspG/GcpE (COG0821; EC 1.17.7.1;EC 1.17.7.3): HCR03_RS02230 (WP_187036488.1, 346 aa)
- IspH, 4-Hydroxy-3-methylbut-2-enyl diphosphate reductase IspH (COG0761; EC 1.17.7.4): HCR03_RS02885 (WP_066644179.1, 661 aa)
Not found in this genome: GlpA (COG0578), PksG (COG3425), HMG1 (COG1257), ERG12 (COG1577), ERG8 (COG3890), MVD1 (COG3407), LldD (COG1304)
